Organism: Cercocebus atys. Proteins placed by automatic annotation (unreviewed entries).

Member: 4-hydroxybenzoate polyprenyltransferase (EC 2.5.1.39). Genes: COQ2 (A0A2K5LFE7)
  an all-trans-polyprenyl diphosphate + 4-hydroxybenzoate = a 4-hydroxy-3-(all-trans-polyprenyl)benzoate + diphosphate [RHEA:44504]
  all-trans-decaprenyl diphosphate + 4-hydroxybenzoate = 4-hydroxy-3-(all-trans-decaprenyl)benzoate + diphosphate [RHEA:44564]
  all-trans-nonaprenyl diphosphate + 4-hydroxybenzoate = 4-hydroxy-3-(all-trans-nonaprenyl)benzoate + diphosphate [RHEA:17709]
Member: 4-hydroxybenzoate polyprenyltransferase (EC 2.5.1.39). Genes: ENSCATG00000028191.1 (A0A2K5L8G2)
  all-trans-decaprenyl diphosphate + 4-hydroxybenzoate = 4-hydroxy-3-(all-trans-decaprenyl)benzoate + diphosphate [RHEA:44564]
  menadiol + (2E,6E,10E)-geranylgeranyl diphosphate = menaquinol-4 + diphosphate [RHEA:74083]
Member: 2-methoxy-6-polyprenyl-1,4-benzoquinol methylase (EC 2.1.1.201). Genes: COQ5 (A0A2K5LMY5)
  2-methoxy-6-(all-trans-decaprenyl)benzene-1,4-diol + S-adenosyl-L-methionine = 5-methoxy-2-methyl-3-(all-trans-decaprenyl)benzene-1,4-diol + S-adenosyl-L-homocysteine + H(+) [RHEA:44764]
Member: 3-demethoxyubiquinol 3-hydroxylase (EC 1.14.99.60). Genes: COQ7 (A0A2K5LSV6)
  a 5-methoxy-2-methyl-3-(all-trans-polyprenyl)benzene-1,4-diol + AH2 + O2 = a 3-demethylubiquinol + A + H2O [RHEA:50908]
Member: 3-demethylubiquinol 3-O-methyltransferase (EC 2.1.1.64); polyprenyldihydroxybenzoate methyltransferase (EC 2.1.1.114). Genes: COQ3 (A0A2K5KN81)
  a 3-demethylubiquinone + S-adenosyl-L-methionine = a ubiquinone + S-adenosyl-L-homocysteine [RHEA:81215]
  3-demethylubiquinol-10 + S-adenosyl-L-methionine = ubiquinol-10 + S-adenosyl-L-homocysteine + H(+) [RHEA:44412]
  3,4-dihydroxy-5-(all-trans-decaprenyl)benzoate + S-adenosyl-L-methionine = 4-hydroxy-3-methoxy-5-(all-trans-decaprenyl)benzoate + S-adenosyl-L-homocysteine + H(+) [RHEA:44492]
Member: 4-hydroxy-3-polyprenylbenzoate 5-hydroxylase (EC 1.14.15.45); 2-methoxy-6-polyprenylphenol 4-hydroxylase (EC 1.14.15.46). Genes: COQ6 (A0A2K5KXI1)
  4-hydroxy-3-(all-trans-decaprenyl)benzoate + 2 reduced [2Fe-2S]-[ferredoxin] + O2 + 2 H(+) = 3,4-dihydroxy-5-(all-trans-decaprenyl)benzoate + 2 oxidized [2Fe-2S]-[ferredoxin] + H2O [RHEA:81259]
  2-methoxy-6-(all-trans-decaprenyl)phenol + 2 reduced [2Fe-2S]-[ferredoxin] + O2 + 2 H(+) = 2-methoxy-6-(all-trans-decaprenyl)benzene-1,4-diol + 2 oxidized [2Fe-2S]-[ferredoxin] + H2O [RHEA:81295]
Member: 4-hydroxy-3-methoxy-5-polyprenylbenzoate decarboxylase (EC 4.1.1.130). Genes: COQ4 (A0A2K5LFH3)
  4-hydroxy-3-methoxy-5-(all-trans-decaprenyl)benzoate + H(+) = 2-methoxy-6-(all-trans-decaprenyl)phenol + CO2 [RHEA:81275]
Other members. Genes: ENSCATG00000005294.1 (A0A2K5KKB2), ENSCATG00000040624.1 (A0A2K5NDF5)

Pathway: ubiquinone biosynthesis (cofactor biosynthesis) in Cercocebus atys.
